One subsystem of AGORA2 Actinomyces gerencseriae DSM 6844, a genome-scale metabolic model of Actinomyces gerencseriae DSM 6844, version 2.01: 4 reactions and 10 genes.

1. Acetoacetyl Coenzyme A:Acetate Coa-Transferase, EC 6.2.1.16
   Acetoacetate + ATP + Coenzyme A -> Acetoacetyl-CoA + AMP + Diphosphate  (cytosol)
   Genes: (G448_RS0100575 or G448_RS0100580 or G448_RS14550 or G448_RS0101185 or G448_RS0101190) and unknown gene

2. 2-Oxobutanoate formate lyase, EC 2.3.1.54
   2-Oxobutanoate + Coenzyme A -> Formate + Propanoyl-CoA  (cytosol)
   Genes: G448_RS0105655 or G448_RS0109750 or G448_RS0105650

3. Phosphate acetyltransferase, EC 2.3.1.8
   hydrogenphosphate + Propanoyl-CoA -> Coenzyme A + Propanoyl phosphate  (cytosol)
   Genes: G448_RS0102030

4. Propionate kinase, EC 2.7.2.1
   ADP + Propanoyl phosphate <-> ATP + Propionate  (cytosol)
   Genes: G448_RS0102035

Subsystem: Propanoate metabolism